L-proline biosynthesis in Aspergillus glaucus CBS 516.65

Class: Amino-acid biosynthesis. Proteins placed by automatic annotation (unreviewed entries).

Sub-pathway: L-glutamate 5-semialdehyde from L-glutamate
Step 2 of 2: glutamate-5-semialdehyde dehydrogenase (EC 1.2.1.41). Genes: ASPGLDRAFT_34582 (A0A1L9VLW9)
  L-glutamate 5-semialdehyde + phosphate + NADP(+) = L-glutamyl 5-phosphate + NADPH + H(+) [RHEA:19541]

Sub-pathway: L-glutamate 5-semialdehyde from L-ornithine
Step 1 of 1: ornithine aminotransferase (EC 2.6.1.13). Genes: ASPGLDRAFT_30684 (A0A1L9VYI6)
  a 2-oxocarboxylate + L-ornithine = L-glutamate 5-semialdehyde + an L-alpha-amino acid [RHEA:13877]

Sub-pathway: L-proline from L-glutamate 5-semialdehyde
Step 1 of 1: pyrroline-5-carboxylate reductase (EC 1.5.1.2). Genes: ASPGLDRAFT_60904 (A0A1L9V9H6), ASPGLDRAFT_59082 (A0A1L9VFH2)
  L-proline + NADP(+) = (S)-1-pyrroline-5-carboxylate + NADPH + 2 H(+) [RHEA:14109]
